L-alanine degradation via dehydrogenase pathway in Nocardia nova

Class: Amino-acid degradation. Proteins placed by automatic annotation (unreviewed entries).

Sub-pathway: NH(3) and pyruvate from L-alanine
Step 1 of 1: alanine dehydrogenase (EC 1.4.1.1). Genes: ald (C5F51_08790, A0A2S6AB78)
  L-alanine + NAD(+) + H2O = pyruvate + NH4(+) + NADH + H(+) [RHEA:18405]
